Lysine biosynthesis - Sulfitobacter indolifex
KEGG pathway sinl00300
Organism: Sulfitobacter indolifex (Prokaryotes > Bacteria > Alphaproteobacteria > Sulfitobacter)
Derived from the reference map by orthology, which does not show that the pathway is active here.
Class: Metabolism > Amino acid metabolism

[Lysine biosynthesis, succinyl-DAP pathway, aspartate => lysine (module M00016, complete in this genome)]
1) L-Aspartate => 4-Phospho-L-aspartate. ATP + L-Aspartate <=> ADP + 4-Phospho-L-aspartate (R00480, EC 2.7.2.4). Catalysed by aspartate kinase: DSM14862_00843, ask (DSM14862_03236).
2) 4-Phospho-L-aspartate => L-Aspartate 4-semialdehyde. L-Aspartate 4-semialdehyde + Orthophosphate + NADP+ <=> 4-Phospho-L-aspartate + NADPH + H+ (R02291, EC 1.2.1.11). Catalysed by aspartate-semialdehyde dehydrogenase: asd2 (DSM14862_00373).
3) L-Aspartate 4-semialdehyde => (2S,4S)-4-Hydroxy-2,3,4,5-tetrahydrodipicolinate. L-Aspartate 4-semialdehyde + Pyruvate <=> (2S,4S)-4-Hydroxy-2,3,4,5-tetrahydrodipicolinate + H2O (R10147, EC 4.3.3.7). Catalysed by 4-hydroxy-tetrahydrodipicolinate synthase: dapA_1 (DSM14862_00289), dapA_2 (DSM14862_02817), dapA_3 (DSM14862_03112), dapA_5 (DSM14862_03973).
4) (2S,4S)-4-Hydroxy-2,3,4,5-tetrahydrodipicolinate => 2,3,4,5-Tetrahydrodipicolinate. 2,3,4,5-Tetrahydrodipicolinate + NAD+ + H2O <=> (2S,4S)-4-Hydroxy-2,3,4,5-tetrahydrodipicolinate + NADH + H+ (R04198, EC 1.17.1.8). Catalysed by 4-hydroxy-tetrahydrodipicolinate reductase: dapB (DSM14862_00431). Alternatively: 2,3,4,5-Tetrahydrodipicolinate + NADP+ + H2O <=> (2S,4S)-4-Hydroxy-2,3,4,5-tetrahydrodipicolinate + NADPH + H+ (R04199, EC 1.17.1.8). Catalysed by 4-hydroxy-tetrahydrodipicolinate reductase: dapB.
5) 2,3,4,5-Tetrahydrodipicolinate => N-Succinyl-2-L-amino-6-oxoheptanedioate. Succinyl-CoA + 2,3,4,5-Tetrahydrodipicolinate + H2O <=> CoA + N-Succinyl-2-L-amino-6-oxoheptanedioate (R04365, EC 2.3.1.117). Catalysed by 2,3,4,5-tetrahydropyridine-2,6-dicarboxylate N-succinyltransferase: dapD (DSM14862_03197).
6) N-Succinyl-2-L-amino-6-oxoheptanedioate <=> N-Succinyl-LL-2,6-diaminoheptanedioate. N-Succinyl-LL-2,6-diaminoheptanedioate + 2-Oxoglutarate <=> N-Succinyl-2-L-amino-6-oxoheptanedioate + L-Glutamate (R04475, EC 2.6.1.17). Catalysed by acetylornithine/N-succinyldiaminopimelate aminotransferase: argD (DSM14862_02305).
7) N-Succinyl-LL-2,6-diaminoheptanedioate => LL-2,6-Diaminoheptanedioate. N-Succinyl-LL-2,6-diaminoheptanedioate + H2O <=> Succinate + LL-2,6-Diaminoheptanedioate (R02734, EC 3.5.1.18). Catalysed by succinyl-diaminopimelate desuccinylase: dapE_1 (DSM14862_00154), dapE_3 (DSM14862_03194).
8) LL-2,6-Diaminoheptanedioate <=> meso-2,6-Diaminoheptanedioate (R02735, EC 5.1.1.7). Catalysed by diaminopimelate epimerase: dapF (DSM14862_00208).
9) meso-2,6-Diaminoheptanedioate => L-Lysine. meso-2,6-Diaminoheptanedioate <=> L-Lysine + CO2 (R00451, EC 4.1.1.20). Catalysed by diaminopimelate decarboxylase: lysA (DSM14862_02508).

[Further reactions]
- N6-(L-1,3-Dicarboxypropyl)-L-lysine <=> L-Lysine. N6-(L-1,3-Dicarboxypropyl)-L-lysine + NAD+ + H2O <=> L-Lysine + 2-Oxoglutarate + NADH + H+ (R00715, EC 1.5.1.7). Catalysed by saccharopine dehydrogenase (NAD+, L-lysine forming): DSM14862_00456.
- meso-2,6-Diaminoheptanedioate => UDP-N-acetylmuramoyl-L-alanyl-gamma-D-glutamyl-meso-2,6-diaminopimelate. ATP + UDP-N-acetylmuramoyl-L-alanyl-D-glutamate + meso-2,6-Diaminoheptanedioate <=> ADP + Orthophosphate + UDP-N-acetylmuramoyl-L-alanyl-gamma-D-glutamyl-meso-2,6-diaminopimelate (R02788, EC 6.3.2.13). Catalysed by UDP-N-acetylmuramoyl-L-alanyl-D-glutamate--2,6-diaminopimelate ligase: murE (DSM14862_01092).
- UDP-N-acetylmuramoyl-L-alanyl-gamma-D-glutamyl-meso-2,6-diaminopimelate => UDP-N-acetylmuramoyl-L-alanyl-D-glutamyl-6-carboxy-L-lysyl-D-alanyl-D-alanine. ATP + UDP-N-acetylmuramoyl-L-alanyl-gamma-D-glutamyl-meso-2,6-diaminopimelate + D-Alanyl-D-alanine <=> ADP + Orthophosphate + UDP-N-acetylmuramoyl-L-alanyl-D-glutamyl-6-carboxy-L-lysyl-D-alanyl-D-alanine (R04617, EC 6.3.2.10). Catalysed by UDP-N-acetylmuramoyl-tripeptide--D-alanyl-D-alanine ligase: murF (DSM14862_01093).
- L-Homoserine <=> L-Aspartate 4-semialdehyde. L-Homoserine + NAD+ <=> L-Aspartate 4-semialdehyde + NADH + H+ (R01773, EC 1.1.1.3). Catalysed by homoserine dehydrogenase: hom (DSM14862_01030).
- L-Homoserine <=> L-Aspartate 4-semialdehyde. L-Homoserine + NADP+ <=> L-Aspartate 4-semialdehyde + NADPH + H+ (R01775, EC 1.1.1.3). Catalysed by homoserine dehydrogenase: hom.

[Modules complete in this genome]
- Lysine biosynthesis, succinyl-DAP pathway, aspartate => lysine (M00016)
